Menaquinone biosynthesis in Solitalea longa

Class: Quinol/quinone metabolism. Proteins placed by automatic annotation (unreviewed entries).

Sub-pathway: menaquinol from 1,4-dihydroxy-2-naphthoate
Step 2 of 2: demethylmenaquinone methyltransferase (EC 2.1.1.163). Genes: menG (C3K47_02720, A0A2S5A7Q8)
  a 2-demethylmenaquinol + S-adenosyl-L-methionine = a menaquinol + S-adenosyl-L-homocysteine + H(+) [RHEA:42640]

Not placed at a step:
Member: futalosine hydrolase (EC 3.2.2.26). Genes: mqnB (C3K47_01625, A0A2S5A9F6)
  futalosine + H2O = dehypoxanthine futalosine + hypoxanthine [RHEA:25904]
Member: aminodeoxyfutalosine synthase (EC 2.5.1.120). Genes: mqnE (C3K47_06220, A0A2S5A485)
  3-[(1-carboxyvinyl)-oxy]benzoate + S-adenosyl-L-methionine + H2O = 6-amino-6-deoxyfutalosine + hydrogencarbonate + L-methionine + H(+) [RHEA:33075]
Member: 5,8-dihydroxy-2-naphthoate synthase (EC 4.1.99.29). Genes: mqnD (C3K47_01630, A0A2S5A9F5)
  cyclic dehypoxanthinylfutalosinate = 1,4-dihydroxy-6-naphthoate + dihydroxyacetone [RHEA:33087]
Member: chorismate dehydratase (EC 4.2.1.151). Genes: mqnA (C3K47_06210, A0A2S5A4A1)
  chorismate = 3-[(1-carboxyvinyl)-oxy]benzoate + H2O [RHEA:40051]
